Biotin biosynthesis in Candidatus Sungbacteria bacterium

Genome GCA_016432465.1 (Other_Bacteria); 1 of 8 orthologous groups present.

- UbiE, Ubiquinone/menaquinone biosynthesis C-methylase UbiE/MenG (COG2226): HYW89_00620 (QQG45427.1, 224 aa), HYW89_00885 (QQG45480.1, 256 aa), HYW89_01165 (QQG45531.1, 236 aa), HYW89_01260 (QQG45546.1, 201 aa), HYW89_01675 (QQG45612.1, 191 aa)
Not found in this genome: CypX (COG2124), BioW (COG1424), BioF (COG0156), BioA (COG0161), BioD (COG0132), BioB (COG0502), BirA2 (COG0340)
